Glycolysis in Lutibacter oricola

Class: Carbohydrate degradation. Proteins placed by automatic annotation (unreviewed entries).

Sub-pathway: D-glyceraldehyde 3-phosphate and glycerone phosphate from D-glucose
Step 2 of 4: glucose-6-phosphate isomerase (EC 5.3.1.9). Genes: pgi (SAMN05444411_11328, A0A1H3G2N7)
  alpha-D-glucose 6-phosphate = beta-D-fructose 6-phosphate [RHEA:11816]
Step 3 of 4: 6-phosphofructokinase (EC 2.7.1.11). Genes: pfkA (SAMN05444411_10639, A0A1H3C3P0), pfkA (SAMN05444411_11427, A0A1H3GGF5)
  beta-D-fructose 6-phosphate + ATP = beta-D-fructose 1,6-bisphosphate + ADP + H(+) [RHEA:16109]
Step 4 of 4: fructose-bisphosphate aldolase (EC 4.1.2.13). Genes: SAMN05444411_105115 (A0A1H3BGL7)
  beta-D-fructose 1,6-bisphosphate = D-glyceraldehyde 3-phosphate + dihydroxyacetone phosphate [RHEA:14729]

Sub-pathway: D-glyceraldehyde 3-phosphate from glycerone phosphate
Step 1 of 1: triose-phosphate isomerase (EC 5.3.1.1). Genes: tpiA (SAMN05444411_1059, A0A1H3B489)
  D-glyceraldehyde 3-phosphate = dihydroxyacetone phosphate [RHEA:18585]

Sub-pathway: pyruvate from D-glyceraldehyde 3-phosphate
Step 2 of 5: phosphoglycerate kinase (EC 2.7.2.3). Genes: pgk (SAMN05444411_10124, A0A1H2QK01)
  (2R)-3-phosphoglycerate + ATP = (2R)-3-phospho-glyceroyl phosphate + ADP [RHEA:14801]
Step 3 of 5: phosphoglycerate mutase (2,3-diphosphoglycerate-dependent) (EC 5.4.2.11); phosphoglycerate mutase (2,3-diphosphoglycerate-independent) (EC 5.4.2.12). Genes: gpmI (SAMN05444411_101602, A0A1H2T226)
  (2R)-2-phosphoglycerate = (2R)-3-phosphoglycerate [RHEA:15901]
Step 4 of 5: phosphopyruvate hydratase (EC 4.2.1.11). Genes: eno (SAMN05444411_103154, A0A1H2Z725)
  (2R)-2-phosphoglycerate = phosphoenolpyruvate + H2O [RHEA:10164]
Step 5 of 5: pyruvate kinase (EC 2.7.1.40). Genes: SAMN05444411_10715 (A0A1H3D0A4)
  pyruvate + ATP = phosphoenolpyruvate + ADP + H(+) [RHEA:18157]

Not placed at a step:
Other members. Genes: SAMN05444411_101696 (A0A1H2TGA8)
